EMBL GEMs Xenorhabdus japonica DSM 16522: Threonine and Lysine Metabolism
Organism: Xenorhabdus japonica DSM 16522
14 reactions and 19 genes.
The model file names no subsystems; reactions are grouped by the subsystem or pathway that their identifiers have in BiGG, VMH, KEGG or MetaCyc, so a group may be only a fragment of its pathway.

1. Aspartate kinase (ASPK), EC 2.7.2.4
   L-Aspartate + ATP ⇌ 4-Phospho-L-aspartate + ADP  (cytosol)
   Genes: WP_092517165.1 or WP_092520275.1 or WP_092521187.1

2. Aspartate-semialdehyde dehydrogenase (ASAD), EC 1.2.1.11
   L-Aspartate 4-semialdehyde + NADP+ + Phosphate ⇌ 4-Phospho-L-aspartate + H+ + NADPH  (cytosol)
   Genes: WP_092518619.1 or WP_092519238.1

3. L-allo-threonine dehydrogenase (ATHRDHr), EC 1.1.1.381
   L-Allo-threonine + NADP+ ⇌ L-2-Amino-3-oxobutanoate + H+ + NADPH  (cytosol)
   Genes: WP_092518517.1 or WP_092520353.1

4. Homoserine dehydrogenase (NADPH) (HSDy), EC 1.1.1.3
   L-Homoserine + NADP+ ⇌ L-Aspartate 4-semialdehyde + H+ + NADPH  (cytosol)
   Genes: WP_092517165.1 or WP_092520275.1

5. Dihydrodipicolinate synthase (DHDPS)
   L-Aspartate 4-semialdehyde + Pyruvate → 2,3-Dihydrodipicolinate + H+ + 2 H2O  (cytosol)
   Genes: WP_092517349.1

6. Dihydrodipicolinate reductase (NADPH) (DHDPRy), EC 1.3.1.26
   2,3-Dihydrodipicolinate + H+ + NADPH → NADP+ + 2,3,4,5-Tetrahydrodipicolinate  (cytosol)
   Genes: WP_092517199.1

7. Tetrahydrodipicolinate succinylase (THDPS), EC 2.3.1.117
   H2O + Succinyl-CoA + 2,3,4,5-Tetrahydrodipicolinate → CoA + N-Succinyl-2-L-amino-6-oxoheptanedioate  (cytosol)
   Genes: WP_092517710.1

8. Succinyldiaminopimelate transaminase (SDPTA), EC 2.6.1.17
   2-Oxoglutarate + N-Succinyl-LL-2,6-diaminoheptanedioate ⇌ L-Glutamate + N-Succinyl-2-L-amino-6-oxoheptanedioate  (cytosol)
   Genes: WP_092518657.1 or WP_092519488.1

9. Homoserine kinase (HSK), EC 2.7.1.39
   ATP + L-Homoserine → ADP + H+ + O-Phospho-L-homoserine  (cytosol)
   Genes: WP_092517167.1

10. Threonine synthase (THRS), EC 4.2.3.1
   H2O + O-Phospho-L-homoserine → Phosphate + L-Threonine  (cytosol)
   Genes: WP_092517169.1

11. Phospho-L-threonine phosphatase (periplasmic) (PTHRpp), EC 3.1.3
   H2O + L-Threonine O-3-phosphate → Phosphate + L-Threonine  (periplasm)
   Genes: WP_092518939.1

12. Succinyl-diaminopimelate desuccinylase (SDPDS), EC 3.5.1.18
   H2O + N-Succinyl-LL-2,6-diaminoheptanedioate → LL-2,6-Diaminoheptanedioate + Succinate  (cytosol)
   Genes: WP_092517363.1

13. Diaminopimelate epimerase (DAPE), EC 5.1.1.7
   LL-2,6-Diaminoheptanedioate ⇌ Meso-2,6-Diaminoheptanedioate  (cytosol)
   Genes: WP_092516731.1

14. Diaminopimelate decarboxylase (DAPDC), EC 4.1.1.20
   Meso-2,6-Diaminoheptanedioate + H+ → CO2 + L-Lysine  (cytosol)
   Genes: WP_092517092.1 or WP_092518639.1